L-valine biosynthesis in Pararobbsia silviterrae

Class: Amino-acid biosynthesis. Proteins placed by automatic annotation (unreviewed entries).

Sub-pathway: L-valine from pyruvate
Step 1 of 4: acetolactate synthase (EC 2.2.1.6). Genes: D7S86_05545 (A0A494Y443), ilvN (D7S86_05550, A0A494Y5S5)
  2 pyruvate + H(+) = (2S)-2-acetolactate + CO2 [RHEA:25249]
Step 2 of 4: ketol-acid reductoisomerase (NADP(+)) (EC 1.1.1.86); ketol-acid reductoisomerase [NAD(P)(+)] (EC 1.1.1.383). Genes: ilvC (D7S86_05555, A0A494Y589)
  (2R)-2,3-dihydroxy-3-methylbutanoate + NADP(+) = (2S)-2-acetolactate + NADPH + H(+) [RHEA:22068]
  (2R,3R)-2,3-dihydroxy-3-methylpentanoate + NADP(+) = (S)-2-ethyl-2-hydroxy-3-oxobutanoate + NADPH + H(+) [RHEA:13493]
Step 3 of 4: dihydroxy-acid dehydratase (EC 4.2.1.9). Genes: ilvD (D7S86_24890, A0A494X794), ilvD (D7S86_10215, A0A494Y5B6)
  (2R,3R)-2,3-dihydroxy-3-methylpentanoate = (S)-3-methyl-2-oxopentanoate + H2O [RHEA:27694]
  (2R)-2,3-dihydroxy-3-methylbutanoate = 3-methyl-2-oxobutanoate + H2O [RHEA:24809]
Step 4 of 4: branched-chain-amino-acid transaminase (EC 2.6.1.42). Genes: ilvE (D7S86_03495, A0A494Y8I0)
  L-valine + 2-oxoglutarate = 3-methyl-2-oxobutanoate + L-glutamate [RHEA:24813]
  L-isoleucine + 2-oxoglutarate = (S)-3-methyl-2-oxopentanoate + L-glutamate [RHEA:24801]
  L-leucine + 2-oxoglutarate = 4-methyl-2-oxopentanoate + L-glutamate [RHEA:18321]
